# Chromatin organisation > post-translational histone modification > histone methylation > lysine methylation > class-V histone methyltransferase (Suv)

Organism: Beta vulgaris subsp. vulgaris
Source: MapMan bin assignment (MapMan store resource 534)

Genes assigned to this bin (4):
- bv5_109740_tzuk
- bv4_077490_tjny
- bv6_138130_erxo
- bv7_166750_kyyt

Identifier: 12.3.1.1.6
Parent bin: Chromatin organisation > post-translational histone modification > histone methylation > lysine methylation
